Organism: Iodobacter fluviatilis. Proteins placed by automatic annotation (unreviewed entries).

Member: glycine hydroxymethyltransferase (EC 2.1.2.1). Genes: glyA (C1H71_17225, A0A7G3GCP8)
  (6R)-5,10-methylene-5,6,7,8-tetrahydrofolate + glycine + H2O = (6S)-5,6,7,8-tetrahydrofolate + L-serine [RHEA:15481]
Member: methylenetetrahydrofolate reductase (NADH) (EC 1.5.1.54); methylenetetrahydrofolate reductase [NAD(P)H] (EC 1.5.1.20). Genes: metF (C1H71_02085, A0A7G3G5I3)
  (6S)-5-methyl-5,6,7,8-tetrahydrofolate + NAD(+) = (6R)-5,10-methylene-5,6,7,8-tetrahydrofolate + NADH + H(+) [RHEA:19821]
Member: methylenetetrahydrofolate dehydrogenase (NADP(+)) (EC 1.5.1.5); methenyltetrahydrofolate cyclohydrolase (EC 3.5.4.9). Genes: folD (C1H71_11100, A0A7G3GBC3)
  (6R)-5,10-methylene-5,6,7,8-tetrahydrofolate + NADP(+) = (6R)-5,10-methenyltetrahydrofolate + NADPH [RHEA:22812]
  (6R)-5,10-methenyltetrahydrofolate + H2O = (6R)-10-formyltetrahydrofolate + H(+) [RHEA:23700]

Pathway: tetrahydrofolate interconversion (one-carbon metabolism) in Iodobacter fluviatilis.
